Steroid biosynthesis in Otus sunia

Class: Lipid metabolism. Proteins placed by automatic annotation (unreviewed entries).

Other members. Genes: ENSOSUG00000003399.1 (A0A8C8ALD3)
